EMBL GEMs Flavobacterium crassostreae LPB0076: Nucleotide Metabolism
Organism: Flavobacterium crassostreae LPB0076
4 reactions and 4 genes.
The model file names no subsystems; reactions are grouped by the subsystem or pathway that their identifiers have in BiGG, VMH, KEGG or MetaCyc, so a group may be only a fragment of its pathway.

- AMP + Inorganic triphosphate <=> ADP + Diphosphate in the cytosol. Adenylate kinase (Inorganic triphosphate) (EC 2.7.4.3), encoded by WP_066334153.1.
- CMP + H+ + H2O => Ammonium + UMP in the cytosol. CMP deaminase (EC 3.5.4.12), encoded by WP_066333479.1.
- ATP + Ammonium + UTP => ADP + CTP + 2 H+ + Phosphate in the cytosol. CTP synthase  NH3 (EC 6.3.4.2), encoded by WP_066332104.1.
- H+ + H2O + 5-Methylcytosine <=> Ammonium + Thymine in the cytosol. 5-Methylcytosine aminohydrolase (EC 3.5.4.1), encoded by WP_066333643.1.

Genes: WP_066334153.1, WP_066333479.1, WP_066332104.1, WP_066333643.1